Organism: Vanilla planifolia
Source: MapMan bin assignment (PLAZA 5.0)

Genes assigned to this bin (1):
- HPP92_006422

MapMan bin: Chromatin organisation > post-translational histone modification > histone deacetylation > HD1 histone deacetylase family > class-I histone deacetylase activities > HDA9-PWR deacetylation complex > deacetylase component HDA9
Identifier: 12.3.2.1.1.1.1
Parent bin: Chromatin organisation > post-translational histone modification > histone deacetylation > HD1 histone deacetylase family > class-I histone deacetylase activities > HDA9-PWR deacetylation complex
